A KEGG organism pathway
Organism: Burkholderia humptydooensis FDAARGOS_899 (Prokaryotes > Bacteria > Betaproteobacteria > Burkholderia)
Genes are placed on KEGG's reference pathway by orthology. The organism may not use every step.

Reaction sequence 1 (genes listed for only part of it):
1) GTP => 2,5-Diamino-6-(5-phospho-D-ribosylamino)pyrimidin-4(3H)-one. GTP + 4 H2O <=> Formate + 2,5-Diamino-6-(5-phospho-D-ribosylamino)pyrimidin-4(3H)-one + 2 Orthophosphate (R00425, EC 3.5.4.25). Catalysed by GTP cyclohydrolase II: I6G56_22305, ribA (I6G56_23565); 3,4-dihydroxy 2-butanone 4-phosphate synthase / GTP cyclohydrolase II: I6G56_15680.
2) 2,5-Diamino-6-(5-phospho-D-ribosylamino)pyrimidin-4(3H)-one => 5-Amino-6-(5'-phosphoribosylamino)uracil. 2,5-Diamino-6-(5-phospho-D-ribosylamino)pyrimidin-4(3H)-one + H2O <=> 5-Amino-6-(5'-phosphoribosylamino)uracil + Ammonia (R03459, EC 3.5.4.26). Catalysed by diaminohydroxyphosphoribosylaminopyrimidine deaminase / 5-amino-6-(5-phosphoribosylamino)uracil reductase: ribD (I6G56_15670), ribD (I6G56_22285).
3) 5-Amino-6-(5'-phosphoribosylamino)uracil => 5-Amino-6-(5'-phospho-D-ribitylamino)uracil. 5-Amino-6-(5'-phospho-D-ribitylamino)uracil + NADP+ <=> 5-Amino-6-(5'-phosphoribosylamino)uracil + NADPH + H+ (R03458, EC 1.1.1.193). Catalysed by diaminohydroxyphosphoribosylaminopyrimidine deaminase / 5-amino-6-(5-phosphoribosylamino)uracil reductase: ribD.
4) 5-Amino-6-(5'-phospho-D-ribitylamino)uracil => 5-Amino-6-(1-D-ribitylamino)uracil. Reaction R07280. No gene is listed for this step.
5) New starting compound: D-Ribulose 5-phosphate => L-3,4-Dihydroxybutan-2-one 4-phosphate. D-Ribulose 5-phosphate <=> L-3,4-Dihydroxybutan-2-one 4-phosphate + Formate (R07281, EC 4.1.99.12). Catalysed by 3,4-dihydroxy 2-butanone 4-phosphate synthase: ribB (I6G56_04585); 3,4-dihydroxy 2-butanone 4-phosphate synthase / GTP cyclohydrolase II: I6G56_15680.
6) 5-Amino-6-(1-D-ribitylamino)uracil + L-3,4-Dihydroxybutan-2-one 4-phosphate => 6,7-Dimethyl-8-(D-ribityl)lumazine. 5-Amino-6-(1-D-ribitylamino)uracil + L-3,4-Dihydroxybutan-2-one 4-phosphate <=> 6,7-Dimethyl-8-(D-ribityl)lumazine + 2 H2O + Orthophosphate (R04457, EC 2.5.1.78). Catalysed by 6,7-dimethyl-8-ribityllumazine synthase: I6G56_15685.
7) 6,7-Dimethyl-8-(D-ribityl)lumazine => Riboflavin. 2 6,7-Dimethyl-8-(D-ribityl)lumazine <=> Riboflavin + 5-Amino-6-(1-D-ribitylamino)uracil (R00066, EC 2.5.1.9). Catalysed by riboflavin synthase: I6G56_15675.
8) Riboflavin => FMN. ATP + Riboflavin <=> ADP + FMN (R00549, EC 2.7.1.26). Catalysed by riboflavin kinase / FMN adenylyltransferase: I6G56_05635.
9) FMN => FAD. ATP + FMN <=> Diphosphate + FAD (R00161, EC 2.7.7.2). Catalysed by riboflavin kinase / FMN adenylyltransferase: I6G56_05635.

Further reactions:
- Reduced FMN => Dimethylbenzimidazole. Reduced FMN + Oxygen <=> Dimethylbenzimidazole + D-Erythrose 4-phosphate + H2O (R09083, EC 1.13.11.79). Catalysed by 5,6-dimethylbenzimidazole synthase: bluB (I6G56_16330).
- Dimethylallyl phosphate + Reduced FMN => Prenylated FMNH2. Dimethylallyl phosphate + Reduced FMN <=> Prenylated FMNH2 + Orthophosphate (R11225, EC 2.5.1.129). Catalysed by flavin prenyltransferase: I6G56_18300.
- FMN => Reduced FMN. Reduced FMN + NADP+ <=> FMN + NADPH + H+ (R05706, EC 1.5.1.38). Catalysed by FMN reductase: I6G56_20845, I6G56_26195.
- Dimethylallyl diphosphate => Dimethylallyl phosphate. Dimethylallyl diphosphate + H2O <=> Dimethylallyl phosphate + Orthophosphate (R12896, EC 3.6.1.-). Catalysed by ADP-ribose diphosphatase: I6G56_07195.
- Prenol => Dimethylallyl phosphate. Prenol + ATP <=> Dimethylallyl phosphate + ADP (R12897, EC 2.7.1.-). Catalysed by hydroxyethylthiazole kinase: I6G56_22235.

Name of this pathway: Riboflavin metabolism - Burkholderia humptydooensis FDAARGOS_899
KEGG pathway bhg00740
Class: Metabolism > Metabolism of cofactors and vitamins
